Organism: Frigoriflavimonas asaccharolytica. Proteins placed by automatic annotation (unreviewed entries).

Member: beta-ketoacyl-[acyl-carrier-protein] synthase III (EC 2.3.1.180). Genes: fabH (HNQ03_000695, A0A8J8G5Q8), fabH (HNQ03_002382, A0A8J8GC94)
  malonyl-[ACP] + acetyl-CoA + H(+) = 3-oxobutanoyl-[ACP] + CO2 + CoA [RHEA:12080]
Member: 3-oxoacyl-[acyl-carrier-protein] reductase (EC 1.1.1.100). Genes: HNQ03_000230 (A0A8J8G8C8)
  a (3R)-hydroxyacyl-[ACP] + NADP(+) = a 3-oxoacyl-[ACP] + NADPH + H(+) [RHEA:17397]
Member: beta-ketoacyl-[acyl-carrier-protein] synthase I (EC 2.3.1.41); beta-ketoacyl-[acyl-carrier-protein] synthase II (EC 2.3.1.179). Genes: HNQ03_002283 (A0A8J8K937)
  a fatty acyl-[ACP] + malonyl-[ACP] + H(+) = a 3-oxoacyl-[ACP] + holo-[ACP] + CO2 [RHEA:22836]
  (9Z)-hexadecenoyl-[ACP] + malonyl-[ACP] + H(+) = 3-oxo-(11Z)-octadecenoyl-[ACP] + holo-[ACP] + CO2 [RHEA:55040]
Other members. Genes: HNQ03_002503 (A0A8J8G954), acpP (HNQ03_002282, A0A8J8K5Z7)

Pathway: fatty acid biosynthesis (lipid metabolism) in Frigoriflavimonas asaccharolytica.
